L-cysteine biosynthesis in Hyphomonas beringensis

Class: Amino-acid biosynthesis. Proteins placed by automatic annotation (unreviewed entries).

Sub-pathway: L-cysteine from L-serine
Step 1 of 2: serine O-acetyltransferase (EC 2.3.1.30). Genes: HY29_05840 (A0A062U5G5)
  L-serine + acetyl-CoA = O-acetyl-L-serine + CoA [RHEA:24560]
